Phosphatidylcholine biosynthesis in Chaetomium globosum CBS 148.51

Class: Phospholipid metabolism. Proteins placed by automatic annotation (unreviewed entries).

Member: phosphatidyl-N-methylethanolamine N-methyltransferase (EC 2.1.1.71). Genes: CHGG_08997 (Q2GSQ7)
  a 1,2-diacyl-sn-glycero-3-phospho-N-methylethanolamine + S-adenosyl-L-methionine = a 1,2-diacyl-sn-glycero-3-phospho-N,N-dimethylethanolamine + S-adenosyl-L-homocysteine + H(+) [RHEA:32735]
  a 1,2-diacyl-sn-glycero-3-phospho-N,N-dimethylethanolamine + S-adenosyl-L-methionine = a 1,2-diacyl-sn-glycero-3-phosphocholine + S-adenosyl-L-homocysteine + H(+) [RHEA:32739]
